# Biotin metabolism - Neomonachus schauinslandi (Hawaiian monk seal)
KEGG pathway nsu00780
Organism: Neomonachus schauinslandi (Hawaiian monk seal) (Eukaryotes > Animals > Mammals > Carnivora)
Derived from the reference map by orthology, which does not show that the pathway is active here.
Class: Metabolism > Metabolism of cofactors and vitamins

Biotin (vitamin H or vitamin B7) is the essential cofactor of biotin-dependent carboxylases, such as pyruvate carboxylase and acetyl-CoA carboxylase. Mammals cannot synthesize biotin, while in bacteria, fungi, and plants it is synthesized from pimelate thioester through different pathways. In E. coli and many organisms, pimelate thioester is derived from malonyl-ACP. The pathway starts with the methylation to malonyl-ACP methyl ester, followed by the fatty acid chain elongation cycle to form pimeloyl-ACP methyl ester, which is then demethylated to form pimeloyl-ACP. Pimeloyl-ACP is converted to biotin through the final four steps in the biotin bicyclic ring assembly, which are conserved among biotin-producing organisms. In B. subtilis, biotin is derived from pimeloyl-ACP formed by oxidative cleavage of long-chain acyl-ACPs. Some bacteria synthesize biotin from pimeloyl-CoA derived from pimelate. Biotin is covalently attached to biotin-dependent carboxylase by biotin protein ligase, also known as holocarboxylase synthase in mammals, to form an active holocarboxylase. After degradation of the biotinylated carboxylase into biocytin, it is further degraded by biotinidase to release free biotin, which is recycled in holocarboxylase synthesis. Biotin is catabolized by beta-oxidation of the valeric acid side chain or oxidation of sulfur in the heterocyclic ring.

## Reactions
Malonyl-[acp] methyl ester => 3-Ketoglutaryl-[acp] methyl ester. Malonyl-[acp] methyl ester + Malonyl-[acyl-carrier protein] <=> 3-Ketoglutaryl-[acp] methyl ester + CO2 + Acyl-carrier protein (R10115, EC 2.3.1.179). Catalysed by 3-oxoacyl-[acyl-carrier-protein] synthase II: OXSM (110570776).
Glutaryl-[acp] methyl ester => 3-Ketopimeloyl-[acp] methyl ester. Glutaryl-[acp] methyl ester + Malonyl-[acyl-carrier protein] <=> 3-Ketopimeloyl-[acp] methyl ester + CO2 + Acyl-carrier protein (R10119, EC 2.3.1.179). Catalysed by 3-oxoacyl-[acyl-carrier-protein] synthase II: OXSM.
Biotin => Biotinyl-5'-AMP. ATP + Biotin <=> Diphosphate + Biotinyl-5'-AMP (R01074, EC 6.3.4.10, 6.3.4.11, 6.3.4.15, 6.3.4.9). Catalysed by biotin---protein ligase: HLCS (110570073).
Biotinyl-5'-AMP => Holo-[carboxylase]. Biotinyl-5'-AMP + Apo-[carboxylase] <=> AMP + Holo-[carboxylase] (R05145, EC 6.3.4.10, 6.3.4.11, 6.3.4.15, 6.3.4.9). Catalysed by biotin---protein ligase: HLCS.
Biocytin => L-Lysine + Biotin. Biocytin + H2O <=> Biotin + L-Lysine (R01077, EC 3.5.1.12). Catalysed by biotinidase: BTD (110570752).
